L-tryptophan degradation VI (via tryptamine)

Organism: Zea mays P39
Source: MaizeGDB_E2P2_P39 E2P2 pathway table (computationally predicted pathway/genome database)

Identifier: PWY-3181
Pathway class: Alkaloid Biosynthesis; Nitrogen-Containing Secondary Compound Biosynthesis; L-tryptophan Degradation
Linked pathways: tryptamine -> tryptamine + secologanin <=> 3-α(S)-strictosidine + H2O
Evidence in the reference record: experimental
References: PMID 4036551

Summary (from the reference record of this pathway):
Tryptamine is an important molecule in eukaryotes. In mammals, tryptamine is an endogenous neuroactive metabolite of tryptophan, with behavioral, physiological and pharmacological effects [PMID 8098507]. In plants, tryptamine is a merging point of primary and secondary metabolism. Tryptamine, which is derived from tryptophan by the action of tryptophan decarboxylase, provides the indole unit of monoterpenoid-indole and derived alkaloids, many of which are psychoactive [PMID 8868227, 9490777]. Tryptophan decarboxylase has been cloned from Catharanthus roseus, and overexpressed in Nicotiana tabacum; it resulted in high tryptamine levels, and resistance to whitefly [PMID 12228625]. The pathway is widely spread in plants and fungi [PMID 8868227], but little information is available about tryptamine in bacterial metabolism. Mitoma and Udenfriend [PMID 14423022] have demonstrated that strains of Streptococcus faecalis possess tryptophan decarboxylase activity, transforming tryptophan to tryptamine. However, since their enzyme preparation also had tyrosine and phenylalanine decarboxylase activity, and taking into account the very high Km that enzyme had for tryptophan (13 mM), they were not sure whether tryptophan decarboxylation in that organism was a result of a distinct enzyme or an activity of aromatic L-amino acid decarboxylase (EC 4.1.1.28). Perley and Stowe [PMID 4960870] demonstrated production of tryptamine from tryptophan by Bacillus cereus strain KVT. The enzyme required pyridoxal phosphate as a cofactor, and had an optimum pH of 8.0. Buki et al [PMID 4036551] isolated and partially purified a tryptophan decarboxylase from another Bacillus strain. Nakazawa et al detected an aromatic L-amino acid decarboxylase in several bacterial species, which was highly active against tryptophan, forming tryptamine [PMID 4441405]. The highest activity was detected in several Micrococcus species. The carboxylase was produced constitutively, but was repressed by high concentrations of tryptamine. It has been suggested that the soil bacterium Azospirillum brasilense, which lives in association with the roots of grasses and cereals, possesses a pathway for the production of IAA from tryptophan via tryptamine [PMID 11129057]. The organism was able to convert tryptamine, which was added to the growth medium, to IAA, but no enzyme has been identified.

Reaction steps:
1. L-tryptophan + H+ => tryptamine + CO2 (EC 4.1.1.28, 4.1.1.105; AROMATIC-L-AMINO-ACID-DECARBOXYLASE-RXN)
   no enzyme is linked to this step in the database
2. tryptamine + H2O + dioxygen => ammonium + (indol-3-yl)acetaldehyde + hydrogen peroxide (EC 1.4.3.4; RXN-1401)
   no enzyme is linked to this step in the database
3. (indol-3-yl)acetaldehyde + dioxygen + H2O => H+ + (indol-3-yl)acetate + hydrogen peroxide (EC 1.2.3.7; INDOLE-3-ACETALDEHYDE-OXIDASE-RXN)
   enzyme: indole-3-acetaldehyde oxidase, encoded by Zm00040ab063740, Zm00040ab063760, Zm00040ab063770, Zm00040ab063820, Zm00040ab063830, Zm00040ab219890, Zm00040ab227500, Zm00040ab319860, Zm00040ab324310, Zm00040ab406000, Zm00040ab418550

Genes (11): Zm00040ab063740, Zm00040ab063760, Zm00040ab063770, Zm00040ab063820, Zm00040ab063830, Zm00040ab219890, Zm00040ab227500, Zm00040ab319860, Zm00040ab324310, Zm00040ab406000, Zm00040ab418550
